A KEGG organism pathway
Organism: Mycobacterium paraintracellulare (Prokaryotes > Bacteria > Actinomycetota > Mycobacterium)
Derived from the reference map by orthology, which does not show that the pathway is active here.

[Reactions]
* 5-Fluoromuconolactone => 2-Maleylacetate. 5-Fluoromuconolactone + H2O <=> 2-Maleylacetate + Hydrofluoric acid (R08120, EC 3.1.1.45). Catalysed by carboxymethylenebutenolidase: OCQ_22900.
* 4-Fluoromuconolactone => 2-Maleylacetate. 4-Fluoromuconolactone + H2O <=> 2-Maleylacetate + Hydrofluoric acid (R08121, EC 3.1.1.45). Catalysed by carboxymethylenebutenolidase: OCQ_22900.

The pathway described above: Fluorobenzoate degradation - Mycobacterium paraintracellulare
KEGG pathway mir00364
Class: Metabolism > Xenobiotics biodegradation and metabolism
